DNA damage response > nucleotide excision repair (NER) > global genome nucleotide excision repair (GG-NER) > UV-damaged DNA-binding protein (UV-DDB) heterodimer > ubiquitination complex adapter component DDB1
Malus domestica, MapMan bin assignment (PLAZA 5.0)

Identifier: 14.6.1.3.1
Parent bin: DNA damage response > nucleotide excision repair (NER) > global genome nucleotide excision repair (GG-NER) > UV-damaged DNA-binding protein (UV-DDB) heterodimer

Genes assigned to this bin (2):
- MD00G1109600
- MD05G1276000
